A KEGG organism pathway
Organism: Bombyx mandarina (wild silkworm) (Eukaryotes > Animals > Insects > Lepidoptera)
Derived from the reference map by orthology, which does not show that the pathway is active here.

Reactions
* L-Cysteine => 3-Sulfino-L-alanine. L-Cysteine + Oxygen <=> 3-Sulfino-L-alanine (R00893, EC 1.13.11.20). Catalysed by cysteine dioxygenase: 114251996.
* L-Cysteate => Taurine. L-Cysteate <=> Taurine + CO2 (R01682, EC 4.1.1.15, 4.1.1.29). Catalysed by glutamate decarboxylase: Gad1 (114252603); sulfinoalanine decarboxylase / aspartate 1-decarboxylase: black (114243294), 114249519.
* Taurine => 5-L-Glutamyl-taurine. (5-L-Glutamyl)-peptide + Taurine <=> Peptide + 5-L-Glutamyl-taurine (R01687, EC 2.3.2.2). Catalysed by gamma-glutamyltranspeptidase / glutathione hydrolase: 114250205; gamma-glutamyltranspeptidase / glutathione hydrolase / leukotriene-C4 hydrolase: 114251326, 114252706.
* 3-Sulfino-L-alanine => Hypotaurine. 3-Sulfino-L-alanine <=> Hypotaurine + CO2 (R02466, EC 4.1.1.15, 4.1.1.29). Catalysed by glutamate decarboxylase: Gad1; sulfinoalanine decarboxylase / aspartate 1-decarboxylase: black, 114249519.
* Cysteamine => Hypotaurine. Cysteamine + Oxygen <=> Hypotaurine (R02467, EC 1.13.11.19). Catalysed by cysteamine dioxygenase: 114244255.

Name of this pathway: Taurine and hypotaurine metabolism - Bombyx mandarina (wild silkworm)
KEGG pathway bman00430
Class: Metabolism > Metabolism of other amino acids
